Organism: Mycobacterium timonense. Proteins placed by automatic annotation (unreviewed entries).

Member: trehalose-phosphatase (EC 3.1.3.12). Genes: otsB (MTIM_34550, A0A7I9ZA26)
  alpha,alpha-trehalose 6-phosphate + H2O = alpha,alpha-trehalose + phosphate [RHEA:23420]
Other members. Genes: treZ (MTIM_23040, A0A7I9Z6D2)

Pathway: trehalose biosynthesis (glycan biosynthesis) in Mycobacterium timonense.
